EMBL GEMs Alteribacillus persepolensis DSM 21632: Membrane Lipid Metabolism
Organism: Alteribacillus persepolensis DSM 21632
49 reactions and 29 genes.
The model file names no subsystems; reactions are grouped by the subsystem or pathway that their identifiers have in BiGG, VMH, KEGG or MetaCyc, so a group may be only a fragment of its pathway.

- Butanoyl-CoA + FAD ⇌ Crotonoyl-CoA + FADH2 in the cytosol. Acyl-CoA dehydrogenase (butanoyl-CoA) (EC 1.3.99.3), encoded by WP_091273318.1.
- (S)-3-Hydroxybutanoyl-CoA ⇌ Crotonoyl-CoA + H2O in the cytosol. 3-hydroxyacyl-CoA dehydratase (3-hydroxybutanoyl-CoA) (EC 4.2.1.55), encoded by WP_091271254.1 or WP_091274284.1 or WP_091274626.1 or WP_091276091.1 or WP_091276407.1.
- FAD + Hexanoyl-CoA (n-C6:0CoA) ⇌ FADH2 + Trans-Hex-2-enoyl-CoA in the cytosol. Acyl-CoA dehydrogenase (hexanoyl-CoA) (EC 1.3.99.3), encoded by WP_091273318.1.
- (S)-3-Hydroxyhexanoyl-CoA ⇌ H2O + Trans-Hex-2-enoyl-CoA in the cytosol. 3-hydroxyacyl-CoA dehydratase (3-hydroxyhexanoyl-CoA) (EC 4.2.1.74), encoded by WP_091271254.1 or WP_091274284.1 or WP_091274626.1 or WP_091276091.1 or WP_091276407.1 or WP_091276965.1.
- FAD + Octanoyl-CoA (n-C8:0CoA) ⇌ FADH2 + Trans-Oct-2-enoyl-CoA in the cytosol. Acyl-CoA dehydrogenase (octanoyl-CoA) (EC 1.3.99.3), encoded by WP_091273318.1.
- (S)-3-Hydroxyoctanoyl-CoA ⇌ H2O + Trans-Oct-2-enoyl-CoA in the cytosol. 3-hydroxyacyl-CoA dehydratase (3-hydroxyoctanoyl-CoA) (EC 4.2.1.74), encoded by WP_091271254.1 or WP_091274284.1 or WP_091274626.1 or WP_091276091.1 or WP_091276407.1 or WP_091276965.1.
- Dodecanoyl-CoA (n-C12:0CoA) + FAD → Trans-Dodec-2-enoyl-CoA + FADH2 in the cytosol. Acyl-CoA dehydrogenase (dodecanoyl-CoA) (EC 1.3.99.3), encoded by WP_091273318.1.
- (S)-3-Hydroxydodecanoyl-CoA ⇌ Trans-Dodec-2-enoyl-CoA + H2O in the cytosol. 3-hydroxyacyl-CoA dehydratase (3-hydroxydodecanoyl-CoA) (EC 4.2.1.74), encoded by WP_091271254.1 or WP_091274284.1 or WP_091274626.1 or WP_091276091.1 or WP_091276407.1.
- FAD + Tetradecanoyl-CoA (n-C14:0CoA) ⇌ FADH2 + Trans-Tetradec-2-enoyl-CoA in the cytosol. Acyl-CoA dehydrogenase (tetradecanoyl-CoA) (EC 1.3.99.3), encoded by WP_091273318.1.
- Tetradecenoyl-CoA (n-C14:1CoA) ⇌ Trans-Tetradec-2-enoyl-CoA in the cytosol. 3-cis-2-trans-enoyl-CoA isomerase (EC 5.3.3.8), encoded by WP_091271254.1 or WP_091274626.1 or WP_091276091.1 or WP_091276167.1 or WP_091276407.1.
- (S)-3-Hydroxytetradecanoyl-CoA ⇌ H2O + Trans-Tetradec-2-enoyl-CoA in the cytosol. 3-hydroxyacyl-CoA dehydratase (3-hydroxytetradecanoyl-CoA) (EC 4.2.1.74), encoded by WP_091271254.1 or WP_091274284.1 or WP_091274626.1 or WP_091276091.1 or WP_091276407.1 or WP_091276965.1.
- FAD + Stearoyl-CoA (n-C18:0CoA) ⇌ FADH2 + Trans-Octadec-2-enoyl-CoA in the cytosol. Acyl-CoA dehydrogenase (octadecanoyl-CoA), encoded by WP_091273318.1.
- Octadecenoyl-CoA (n-C18:1CoA) ⇌ Trans-Octadec-2-enoyl-CoA in the cytosol. 3-cis-2-trans-enoyl-CoA isomerase (EC 5.3.3.8), encoded by WP_091271254.1 or WP_091274626.1 or WP_091276091.1 or WP_091276167.1 or WP_091276407.1.
- (S)-3-Hydroxyoctadecanoyl-CoA ⇌ H2O + Trans-Octadec-2-enoyl-CoA in the cytosol. 3-hydroxyacyl-CoA dehydratase (3-hydroxyoctadecanoyl-CoA) (EC 4.2.1.134), encoded by WP_091271254.1 or WP_091274626.1 or WP_091276091.1 or WP_091276407.1.
- Hexadecenoyl-CoA (n-C16:1CoA) ⇌ Trans-Hexadec-2-enoyl-CoA in the cytosol. 3-cis-2-trans-enoyl-CoA isomerase (EC 5.3.3.8), encoded by WP_091271254.1 or WP_091274626.1 or WP_091276091.1 or WP_091276167.1 or WP_091276407.1.
- FAD + Palmitoyl-CoA (n-C16:0CoA) ⇌ FADH2 + Trans-Hexadec-2-enoyl-CoA in the cytosol. Acyl-CoA dehydrogenase (hexadecanoyl-CoA) (EC 1.3.99.3), encoded by WP_091273318.1.
- (S)-3-Hydroxyhexadecanoyl-CoA ⇌ H2O + Trans-Hexadec-2-enoyl-CoA in the cytosol. 3-hydroxyacyl-CoA dehydratase (3-hydroxyhexadecanoyl-CoA) (EC 4.2.1.74), encoded by WP_091271254.1 or WP_091274284.1 or WP_091274626.1 or WP_091276091.1 or WP_091276407.1 or WP_091276965.1.
- 2 Acetyl-CoA ⇌ Acetoacetyl-CoA + CoA in the cytosol. Acetyl-CoA C-acetyltransferase (EC 2.3.1.9), encoded by WP_091273440.1 or WP_091274025.1 or WP_091274295.1 or WP_091274737.1 or WP_091275317.1 or WP_091276645.1.
- Acetoacetyl-CoA + H+ + NADH ⇌ (S)-3-Hydroxybutanoyl-CoA + NAD+ in the cytosol. 3-hydroxyacyl-CoA dehydrogenase (acetoacetyl-CoA) (EC 1.1.1.35), encoded by WP_091271252.1.
- (S)-3-Hydroxybutanoyl-CoA + NAD+ → Acetoacetyl-CoA + H+ + NADH in the cytosol. 3-hydroxyacyl-CoA dehydrogenase (acetoacetyl-CoA) (EC 1.1.1.35), encoded by WP_091276167.1 or WP_091276404.1.
- Acetyl-CoA + Butanoyl-CoA ⇌ 3-Oxohexanoyl-CoA + CoA in the cytosol. Acetyl-CoA C-acyltransferase (butanoyl-CoA) (r) (EC 2.3.1.9), encoded by WP_091273044.1 or WP_091273440.1 or WP_091274737.1 or WP_091276645.1.
- 3-Oxohexanoyl-CoA + H+ + NADH ⇌ (S)-3-Hydroxyhexanoyl-CoA + NAD+ in the cytosol. 3-hydroxyacyl-CoA dehydrogenase (3-oxohexanoyl-CoA) (EC 1.1.1.35), encoded by WP_091271252.1 or WP_091272881.1.
- (S)-3-Hydroxyhexanoyl-CoA + NAD+ → 3-Oxohexanoyl-CoA + H+ + NADH in the cytosol. 3-hydroxyacyl-CoA dehydrogenase (3-oxohexanoyl-CoA) (EC 1.1.1.35), encoded by WP_091276167.1 or WP_091276404.1.
- Acetyl-CoA + Hexanoyl-CoA (n-C6:0CoA) ⇌ 3-Oxooctanoyl-CoA + CoA in the cytosol. Acetyl-CoA C-acyltransferase (hexanoyl-CoA) (r) (EC 2.3.1.9), encoded by WP_091273044.1 or WP_091273440.1 or WP_091274737.1.
- 3-Oxooctanoyl-CoA + H+ + NADH ⇌ (S)-3-Hydroxyoctanoyl-CoA + NAD+ in the cytosol. 3-hydroxyacyl-CoA dehydrogenase (3-oxooctanoyl-CoA) (EC 1.1.1.35), encoded by WP_091271252.1 or WP_091272881.1.
- (S)-3-Hydroxyoctanoyl-CoA + NAD+ → 3-Oxooctanoyl-CoA + H+ + NADH in the cytosol. 3-hydroxyacyl-CoA dehydrogenase (3-oxooctanoyl-CoA) (EC 1.1.1.35), encoded by WP_091276167.1 or WP_091276404.1.
- Acetyl-CoA + Octanoyl-CoA (n-C8:0CoA) ⇌ 3-Oxodecanoyl-CoA + CoA in the cytosol. Acetyl-CoA C-acyltransferase (octanoyl-CoA) (r) (EC 2.3.1.9), encoded by WP_091273044.1 or WP_091273440.1 or WP_091274737.1.
- 3-Oxodecanoyl-CoA + H+ + NADH ⇌ (S)-3-Hydroxydecanoyl-CoA + NAD+ in the cytosol. 3-hydroxyacyl-CoA dehydrogenase (3-oxodecanoyl-CoA) (EC 1.1.1.35), encoded by WP_091271252.1 or WP_091272881.1.
- (S)-3-Hydroxydecanoyl-CoA ⇌ Trans-Dec-2-enoyl-CoA + H2O in the cytosol. 3-hydroxyacyl-CoA dehydratase (3-hydroxydecanoyl-CoA) (EC 4.2.1.74), encoded by WP_091271254.1 or WP_091274284.1 or WP_091274626.1 or WP_091276091.1 or WP_091276407.1 or WP_091276965.1.
- Decanoyl-CoA (n-C10:0CoA) + FAD ⇌ Trans-Dec-2-enoyl-CoA + FADH2 in the cytosol. Acyl-CoA dehydrogenase (decanoyl-CoA) (EC 1.3.99.3), encoded by WP_091273318.1.
- (S)-3-Hydroxydecanoyl-CoA + NAD+ → 3-Oxodecanoyl-CoA + H+ + NADH in the cytosol. 3-hydroxyacyl-CoA dehydrogenase (3-oxodecanoyl-CoA) (EC 1.1.1.35), encoded by WP_091276167.1 or WP_091276404.1.
- 3-Oxododecanoyl-CoA + CoA → Acetyl-CoA + Decanoyl-CoA (n-C10:0CoA) in the cytosol. Acetyl-CoA C-acyltransferase (decanoyl-CoA) (r) (EC 2.3.1.9), encoded by WP_091273440.1 or WP_091274737.1.
- Acetyl-CoA + Dodecanoyl-CoA (n-C12:0CoA) ⇌ 3-Oxotetradecanoyl-CoA + CoA in the cytosol. Acetyl-CoA C-acyltransferase (dodecanoyl-CoA) (r) (EC 2.3.1.9), encoded by WP_091273440.1 or WP_091274737.1.
- 3-Oxotetradecanoyl-CoA + H+ + NADH ⇌ (S)-3-Hydroxytetradecanoyl-CoA + NAD+ in the cytosol. 3-hydroxyacyl-CoA dehydrogenase (3-oxotetradecanoyl-CoA) (EC 1.1.1.35), encoded by WP_091271252.1 or WP_091272881.1.
- (S)-3-Hydroxytetradecanoyl-CoA + NAD+ → 3-Oxotetradecanoyl-CoA + H+ + NADH in the cytosol. 3-hydroxyacyl-CoA dehydrogenase (3-oxotetradecanoyl-CoA) (EC 1.1.1.35), encoded by WP_091276167.1 or WP_091276404.1.
- Acetyl-CoA + Tetradecanoyl-CoA (n-C14:0CoA) ⇌ 3-Oxohexadecanoyl-CoA + CoA in the cytosol. Acetyl-CoA C-acyltransferase (tetradecanoyl-CoA) (r) (EC 2.3.1.9), encoded by WP_091273044.1 or WP_091273440.1 or WP_091274737.1.
- 3-Oxohexadecanoyl-CoA + H+ + NADH ⇌ (S)-3-Hydroxyhexadecanoyl-CoA + NAD+ in the cytosol. 3-hydroxyacyl-CoA dehydrogenase (3-oxohexadecanoyl-CoA) (EC 1.1.1.35), encoded by WP_091271252.1 or WP_091272881.1.
- (S)-3-Hydroxyhexadecanoyl-CoA + NAD+ → 3-Oxohexadecanoyl-CoA + H+ + NADH in the cytosol. 3-hydroxyacyl-CoA dehydrogenase (3-oxohexadecanoyl-CoA) (EC 1.1.1.35), encoded by WP_091276167.1 or WP_091276404.1.
- 3-Oxooctadecanoyl-CoA + CoA ⇌ Acetyl-CoA + Palmitoyl-CoA (n-C16:0CoA) in the cytosol. Acetyl-CoA acyltransferase (hexadecanoyl-CoA), (r), encoded by WP_091274737.1.
- Acetyl-CoA + ATP + Bicarbonate → ADP + H+ + Malonyl-CoA + Phosphate in the cytosol. Acetyl-CoA carboxylase (EC 6.4.1.2), encoded by (WP_091272640.1 and WP_091276811.1) or (WP_091270853.1 and WP_091271900.1 and WP_091271901.1 and WP_091276788.1 and WP_091276792.1).
- Acyl carrier protein + Malonyl-CoA ⇌ CoA + Malonyl-[acyl-carrier protein] in the cytosol. Malonyl-CoA-ACP transacylase (EC 2.3.1.86), encoded by WP_091273084.1 or (WP_091270321.1 and WP_091273084.1).
- Acetyl-ACP + H+ + Malonyl-[acyl-carrier protein] → Acyl carrier protein + Acetoacetyl-ACP + CO2 in the cytosol. Beta-ketoacyl-ACP synthase (EC 2.3.1.86), encoded by WP_091271755.1.
- Acyl carrier protein + Acetyl-CoA ⇌ Acetyl-ACP + CoA in the cytosol. Acetyl-CoA ACP transacylase (EC 2.3.1.86), encoded by WP_091271755.1.
- Acetyl-CoA + H+ + Malonyl-[acyl-carrier protein] → Acetoacetyl-ACP + CO2 + CoA in the cytosol. Beta-ketoacyl-ACP synthase (2) (EC 2.3.1.180), encoded by WP_091271755.1.
- H+ + Malonyl-[acyl-carrier protein] → Acetyl-ACP + CO2 in the cytosol. Malonyl-ACP decarboxylase (EC 4.1.1.87), encoded by WP_091271755.1 or WP_091274807.1.
- 3-Oxododecanoyl-CoA + H+ + NADH ⇌ (S)-3-Hydroxydodecanoyl-CoA + NAD+ in the cytosol. 3-hydroxyacyl-CoA dehydrogenase (3-oxododecanoyl-CoA) (EC 1.1.1.35), encoded by WP_091271252.1 or WP_091272881.1.
- (S)-3-Hydroxydodecanoyl-CoA + NAD+ → 3-Oxododecanoyl-CoA + H+ + NADH in the cytosol. 3-hydroxyacyl-CoA dehydrogenase (3-oxododecanoyl-CoA) (EC 1.1.1.35), encoded by WP_091276167.1 or WP_091276404.1.
- 3-Oxooctadecanoyl-CoA + H+ + NADH ⇌ (S)-3-Hydroxyoctadecanoyl-CoA + NAD+ in the cytosol. 3-hydroxyacyl-CoA dehydrogenase (3-oxooctadecanoyl-CoA), peroxisomal (EC 1.1.1.35), encoded by WP_091271252.1.
- (S)-3-Hydroxyoctadecanoyl-CoA + NAD+ → 3-Oxooctadecanoyl-CoA + H+ + NADH in the cytosol. 3-hydroxyacyl-CoA dehydrogenase (3-oxooctadecanoyl-CoA) (EC 1.1.1.35), encoded by WP_091276167.1.

Genes: WP_091273440.1, WP_091274025.1, WP_091274295.1, WP_091274737.1, WP_091275317.1, WP_091276645.1, WP_091273044.1, WP_091272640.1, WP_091276811.1, WP_091270853.1, WP_091271900.1, WP_091271901.1, WP_091276788.1, WP_091276792.1, WP_091273318.1, WP_091271755.1, WP_091271254.1, WP_091274626.1, WP_091276091.1, WP_091276167.1, WP_091276407.1, WP_091274284.1, WP_091276965.1, WP_091271252.1, WP_091276404.1, WP_091272881.1, WP_091274807.1, WP_091273084.1, WP_091270321.1